Photosynthesis > photophosphorylation > chlororespiration > NADH dehydrogenase-like (NDH) complex > assembly and maintenance > assembly factor (CRR3)
Aegilops tauschii, MapMan bin assignment (PLAZA 5.0)

Identifier: 1.1.8.1.6.4
Parent bin: Photosynthesis > photophosphorylation > chlororespiration > NADH dehydrogenase-like (NDH) complex > assembly and maintenance

Genes assigned to this bin (1):
- AET5Gv20446900
